orientin and isoorientin biosynthesis I

Organism: Medicago truncatula
Source: MtruncatulaCyc table of 20230103 (computationally predicted pathway/genome database)

Reaction steps:
1. (2S)-eriodictyol + a reduced [NADPH-hemoprotein reductase] + dioxygen + H+ => 2-hydroxyeriodictyol + an oxidized [NADPH-hemoprotein reductase] + H2O (EC 1.14.14.162; RXN-14077)
   no enzyme is linked to this step in the database
2. 2-hydroxyeriodictyol <=> 1-(3,4-dihydroxyphenyl)-3-(2,4,6-trihydroxyphenyl)propane-1,3-dione + H+ (RXN-14078; spontaneous)
3. UDP-α-D-glucose + 1-(3,4-dihydroxyphenyl)-3-(2,4,6-trihydroxyphenyl)propane-1,3-dione => 1-(3,4-dihydroxyphenyl)-3-(3-C-glucosyl-2,4,6-trihydroxyphenyl)propane-1,3-dione + UDP + H+ (EC 2.4.1.360; RXN-14079)
   enzyme: 1-(3,4-dihydroxyphenyl)-3-(2,4,6-trihydroxyphenyl)propane-1,3-dione 3-C-glucosyltransferase, encoded by MtrunA17_Chr6g0482061, MtrunA17_Chr5g0418541, MtrunA17_Chr4g0042931, MtrunA17_Chr4g0042891
4. 1-(3,4-dihydroxyphenyl)-3-(3-C-glucosyl-2,4,6-trihydroxyphenyl)propane-1,3-dione => isoorientin + H2O (EC 4.2.1.M14; RXN-14081)
   no enzyme is linked to this step in the database
5. 1-(3,4-dihydroxyphenyl)-3-(3-C-glucosyl-2,4,6-trihydroxyphenyl)propane-1,3-dione => orientin + H2O (EC 4.2.1.M14; RXN-14082)
   no enzyme is linked to this step in the database
   follows step 3

Genes (4): MtrunA17_Chr6g0482061, MtrunA17_Chr5g0418541, MtrunA17_Chr4g0042931, MtrunA17_Chr4g0042891

Identifier: PWY-7188
Synonyms: eriodictyol C-glucosylation
Pathway class: Flavone Biosynthesis
Linked pathways: (2S)-eriodictyol -> luteolin biosynthesis
Expected taxonomic range: Viridiplantae
Expected taxonomic range: Viridiplantae
References: PMID 17404902, 1824129, 16651765, 12026171, 11172671, 20647377, 19411659, 16494903

Summary (from the reference record of this pathway):
C-glycosides are widespread in the plant kingdom and have been shown to occur in at least 20 families of angiosperms. Moreover, they have also been found in insects and microbes [PMID 17404902] and are attributed to a broad range of biological activities. They act as antioxidants [PMID 1824129], show antimicrobial activity [PMID 16651765], facilitate mycorrhizal symbioses [PMID 12026171], screen and protect from UV and are valuable agents in preventing lipoprotein oxidation and cancer development [PMID 11172671] in humans. C-glycosideflavonoids represent the largest group of C-glycosides and are especially dominant in cereals such as maize, wheat and rice [PMID 17404902]. The special attachment of the aglycone directly to the C1 of the pyranose ring of a sugar confers high structural stability to the C-glycosides which even withstand acidic treatment. The pathway has been shown to proceed via 2-hydroxyflavanone precursors. This first committed reaction of the pathway is catalyzed by a flavanone 2-hydroxylase which hydoxylates the corresponding flavanones [PMID 20647377]. The C-glycosyltransferase only acts on the open form of the 2-hydroxyflavanones, i.e. dibenzoylmethane tautomers which are subsequently glycosylated in either the 6C or 8C position of the A ring [PMID 19411659]. In vitro experiments showed that upon acidic treatment the 2-hydroxyflavanone glucosides were dehydrated to the corresponding flavones forming a mixture of 6C and 8C-glycosylflavones. However, in planta experiments demonstrated the existence of a C-glycosylflavanone dehydratase which preferentially catalyzed the formation of 6C-glycosylflavones [PMID 19411659]. C-glycosylflavones extracted from rice revealed a pattern of β-D-glucose attached to 6C and β-D-arabinopyranose attached to 8C of the A-ring whereas in wheat the pattern was β-D-glucose in 6C and β-D-xylopyranose in the 8C position [PMID 16494903]. To date the characterized C-glycosyltransferases only act on UDP-α-D-glucose in vitro [PMID 19411659] and the question whether or not one or more C-glycosyltransferases are involved in the pathway remains to be shown. Besides orientin and isoorientin various other C-glycosylflavones in cereals are produced from either (2S)-naringenin (see C-glycosylflavone biosynthesis I) or (2S)-pinocembrin (see C-glycosylflavone biosynthesis III).
